# rabeprazole pharmacodynamics pathway

Organism: Rattus rattus
Source: Rat Genome Database Pathway Ontology annotations
Evidence codes: ISO sequence orthology

The pathway of rabeprazole-target interaction and of the biochemical or physiological responses to drug. Rabeprazole is a compound in the class of proton pump inhibitors used in the treatment of acid-related disorders. Genetic variations can cause differences in the response of the organism to the drug.

Genes annotated directly: ISO from SMPDB (11):
- Gast (gastrin)
- Ca1 (carbonic anhydrase 1)
- Chrm3 (cholinergic receptor muscarinic 3)
- Sstr4 (somatostatin receptor 4)
- Sst (somatostatin)
- Atp4b (ATPase H+/K+ transporting subunit beta)
- Atp4a (ATPase H+/K+ transporting subunit alpha)
- Cckbr (cholecystokinin B receptor)
- Clic2 (CLIC family member 2)
- Slc26a3 (solute carrier family 26 member 3)
- Hrh2 (histamine receptor H2)

Identifier: PW:0001848
Parent terms: is a rabeprazole drug pathway
